Mycolic acid biosynthesis - Mangrovibacter phragmitis
KEGG pathway mphg00074
Organism: Mangrovibacter phragmitis (Prokaryotes > Bacteria > Enterobacteria > Mangrovibacter)
The steps and any description are KEGG's general ones. This genome's genes are matched to them by orthology.
Class: Metabolism > Lipid metabolism

Reactions
- Acetyl-CoA => Malonyl-CoA. ATP + Acetyl-CoA + HCO3- <=> ADP + Orthophosphate + Malonyl-CoA (R00742, EC 6.4.1.2). Catalysed by acetyl-CoA/propionyl-CoA/long-chain acyl-CoA carboxylase, biotin carboxylase, biotin carboxyl carrier protein: MPHASIOC01_002112.
- Malonyl-CoA + Acyl-carrier protein => Malonyl-[acyl-carrier protein]. Malonyl-CoA + Acyl-carrier protein <=> CoA + Malonyl-[acyl-carrier protein] (R01626, EC 2.3.1.39). Catalysed by [acyl-carrier-protein] S-malonyltransferase: fabD (MPHASIOC01_000840).
- Very-long-chain acyl-CoA => Very-long-chain alpha-carboxyacyl-CoA. ATP + Very-long-chain acyl-CoA + HCO3- <=> ADP + Orthophosphate + Very-long-chain alpha-carboxyacyl-CoA (R13256, EC 6.4.1.-). Catalysed by acetyl-CoA/propionyl-CoA/long-chain acyl-CoA carboxylase, biotin carboxylase, biotin carboxyl carrier protein: MPHASIOC01_002112.
- Apo-[acyl-carrier protein] => Acyl-carrier protein. CoA + Apo-[acyl-carrier protein] <=> Adenosine 3',5'-bisphosphate + Acyl-carrier protein (R01625, EC 2.7.8.7). Catalysed by holo-[acyl-carrier protein] synthase: acpS (MPHASIOC01_002847); enterobactin synthetase component D / holo-[acyl-carrier protein] synthase: MPHASIOC01_002082.

Other genes on the map
- /: holo-[acyl-carrier protein] synthase [EC:6.3.2.14 2.7.8.7]
- acpP (MPHASIOC01_000842): (GenBank) acyl carrier protein [K02078]
- MPHASIOC01_002473: acyl carrier protein [K02078]
- MPHASIOC01_004308: phosphopantetheine-binding protein [K02078]
- MPHASIOC01_004309: acyl carrier protein [K02078]
